Organism: Acetomicrobium hydrogeniformans ATCC BAA-1850. Proteins placed by automatic annotation (unreviewed entries).

Sub-pathway: D-alanine from L-alanine
Step 1 of 1: alanine racemase (EC 5.1.1.1). Genes: HMPREF1705_02990 (A0A0T5XBJ7)
  L-alanine = D-alanine [RHEA:20249]

Pathway: D-alanine biosynthesis (amino-acid biosynthesis) in Acetomicrobium hydrogeniformans ATCC BAA-1850.
